Pathway: Quorum sensing - Isoalcanivorax pacificus
KEGG pathway apac02024
Organism: Isoalcanivorax pacificus (Prokaryotes > Bacteria > other Gammaproteobacteria > Isoalcanivorax)
Projected from a reference pathway through KEGG orthologs, so not all of it need apply to this organism.
Class: Cellular Processes > Cellular community - prokaryotes

Quorum sensing (QS) is a regulatory system that allows bacteria to share information about cell density and adjust gene expression accordingly. All QS bacteria produce and release chemical signal molecules called autoinducers (AIs) that increase in concentration as a function of cell density. The most commonly studied AIs belong to one of the following three categories: acylated homoserine lactones, also referred to as AI-1, used by Gram-negative bacteria; peptide signals, used by Gram-positive bacteria; and AI-2, used by both Gram-negative and Gram-positive bacteria. QS can be divided into at least 4 steps: production of AIs by the bacterial cell; release of AIs, either actively or passively, into the surrounding environment; recognition of AIs by specific receptors; and leading to changes in gene regulation once they exceed a threshold concentration. The processes controlled by QS include virulence, competence, conjugation, antibiotic production, motility, sporulation, and biofilm formation.

## Interactions and regulation (reference wiring, genes placed by orthology)
  S7S_15325 [cqsA] is linked to S7S_15315 [cqsS] via CAI-1.
  S7S_07905 [qseC]/S7S_05425 [qseC] activates S7S_07910 [qseB]/S7S_05430 [qseB] by phosphorylation.
  S7S_07910 [qseB]/S7S_05430 [qseB] induces expression of S7S_14640 [flhD] and S7S_14635 [flhC].
  S7S_04510 [crp]/S7S_14020 [crp]/S7S_10185 [crp] induces expression of S7S_04140 [zur].

## Genes
  S7S_15325: hypothetical protein [K10915; EC 2.3.-.-]
  S7S_15315: integral membrane sensor signal transduction histidine kinase [K10916; EC 2.7.13.3, 3.1.3.-]
  S7S_15750: Host factor Hfq [K03666]
  S7S_14530: anthranilate synthase, component I [K01657; EC 4.1.3.27]
  S7S_14160: anthranilate synthase, component II [K01658; EC 4.1.3.27]
  S7S_15095: phospho-2-dehydro-3-deoxyheptonate aldolase [K01626; EC 2.5.1.54]
  S7S_08515: phospho-2-dehydro-3-deoxyheptonate aldolase [K01626; EC 2.5.1.54]
  S7S_07905: sensory histidine protein kinase,two component [K07645; EC 2.7.13.3]
  S7S_05425: two-component sensor [K07645; EC 2.7.13.3]
  S7S_07910: DNA-binding response regulator [K07666]
  S7S_05430: two component transcriptional regulator [K07666]
  S7S_14640: putative flagellar transcriptional activator transcription regulator protein [K02403]
  S7S_14635: transcriptional activator FlhC [K02402]
  S7S_15875: extracellular ligand-binding receptor [K01999]
  S7S_06575: AMP-dependent synthetase and ligase [K01897; EC 6.2.1.3]
  S7S_02750: long-chain acyl-CoA synthetase [K01897; EC 6.2.1.3]
  S7S_07930: long-chain-fatty-acid--CoA ligase [K01897; EC 6.2.1.3]
  S7S_04510: cyclic nucleotide-binding protein [K10914]
  S7S_14020: DNA-binding transcriptional dual regulator Crp [K10914]
  S7S_10185: hypothetical protein [K10914]
  S7S_04140: FUR family transcriptional regulator [K09823]
  S7S_15585: (S)-2-hydroxy-fatty-acid dehydrogenase [K11752; EC 3.5.4.26, 1.1.1.193]
  S7S_16340: substrate-binding protein, ABC-type oligopeptide transporter [K02035]
  S7S_16345: permease protein, ABC-type oligopeptide transporter [K02033]
  S7S_16350: permease protein, ABC-type oligopeptide transporter [K02034]
  S7S_16355: oligopeptide/dipeptide ABC transporter ATP-binding protein-like protein [K02031, K02032]
  S7S_18560: hypothetical protein [K03217]
  S7S_01940: bifunctional preprotein translocase subunit SecD/SecF [K12257]
  S7S_02775: preprotein translocase subunit SecE [K03073]
  secG (S7S_16505): preprotein translocase subunit SecG [K03075]
  S7S_02940: preprotein translocase subunit SecY [K03076]
  S7S_03580: preprotein translocase subunit YajC [K03210]
  S7S_04860: protein translocase subunit secA [K03070; EC 7.4.2.8]
  S7S_00665: cell division transporter substrate-binding protein FtsY [K03110]
  S7S_01490: protein-export protein secB [K03071]
  S7S_04190: signal recognition particle protein Ffh [K03106; EC 3.6.5.4]

## Compounds on the reference map, across all species
Oxygen; Orthophosphate; Sulfate; Succinate semialdehyde; 4-Aminobutanoate; L-Noradrenaline; L-Adrenaline; L-Fucose; N-Butyryl-L-homoserine lactone; N-(3-Oxooctanoyl)homoserine lactone; N-Heptanoylhomoserine lactone; N-(3-Hydroxy-7-cis-tetradecenoyl)homoserine lactone; 2-Heptyl-3-hydroxy-quinolone; AI-2; 3',5'-Cyclic diGMP; CAI-1; N-Acyl-L-homoserine lactone; cis-11-Methyl-2-dodecenoic acid; 2-Heptyl-4(1H)-quinolone; N-(4-Coumaroyl)-L-homoserine lactone; (4S)-4-Hydroxy-5-phosphooxypentane-2,3-dione; N-(3-Hydroxybutanoyl)-L-homoserine lactone; N-Hexanoyl-L-homoserine lactone; N-(3-Oxohexanoyl)-L-homoserine lactone; N-Octanoyl-L-homoserine lactone; N-3-Hydroxyoctanoyl-L-homoserine lactone; N-3-Oxo-dodecanoyl-L-homoserine lactone; cis-2-Dodecenoic acid; AIP-1; CSP; CSP; Blp; SHP2; SHP3; cCF10; iCF10; cAD1; iAD1; ComX pheromone; PhrA pentapeptide; PhrC pentapeptide; PhrE pentapeptide; PhrF pentapeptide; PhrG pentapeptide; PhrH pentapeptide; PhrK pentapeptide; NprX peptide; PapR peptide; AIP-2; AIP-3; AIP-4; AgrD peptide; AgrD1 peptide; GBAP; R-THMF

## Related pathways
  Flagellar assembly
